# Phenylalanine, tyrosine and tryptophan biosynthesis - Candidatus Uabimicrobium amorphum
KEGG pathway uam00400
Organism: Candidatus Uabimicrobium amorphum (Prokaryotes > Bacteria > Planctomycetota > Uabimicrobium)
The steps and any description are KEGG's general ones. This genome's genes are matched to them by orthology.
Class: Metabolism > Amino acid metabolism

Shikimate pathway, phosphoenolpyruvate + erythrose-4P => chorismate (module M00022, partly present)
Step 1: Phosphoenolpyruvate + D-Erythrose 4-phosphate => 2-Dehydro-3-deoxy-D-arabino-heptonate 7-phosphate. Phosphoenolpyruvate + D-Erythrose 4-phosphate + H2O <=> 2-Dehydro-3-deoxy-D-arabino-heptonate 7-phosphate + Orthophosphate (R01826, EC 2.5.1.54). Catalysed by 3-deoxy-7-phosphoheptulonate synthase: UABAM_03825.
Step 2: 2-Dehydro-3-deoxy-D-arabino-heptonate 7-phosphate => 3-Dehydroquinate. 2-Dehydro-3-deoxy-D-arabino-heptonate 7-phosphate <=> 3-Dehydroquinate + Orthophosphate (R03083, EC 4.2.3.4). Catalysed by 3-dehydroquinate synthase: UABAM_05626, UABAM_01621.
Step 3: 3-Dehydroquinate <=> 3-Dehydroshikimate. 3-Dehydroquinate <=> 3-Dehydroshikimate + H2O (R03084, EC 4.2.1.10). Catalysed by 3-dehydroquinate dehydratase II: UABAM_05625.
Step 4: 3-Dehydroshikimate <=> Shikimate. Reaction R02413. No gene is listed for this step.
Step 5: Shikimate => Shikimate 3-phosphate. ATP + Shikimate <=> ADP + Shikimate 3-phosphate (R02412, EC 2.7.1.71). Catalysed by shikimate kinase: UABAM_06600.
Step 6: Shikimate 3-phosphate <=> 5-O-(1-Carboxyvinyl)-3-phosphoshikimate. Phosphoenolpyruvate + Shikimate 3-phosphate <=> Orthophosphate + 5-O-(1-Carboxyvinyl)-3-phosphoshikimate (R03460, EC 2.5.1.19). Catalysed by 3-phosphoshikimate 1-carboxyvinyltransferase: UABAM_03143.
Step 7: 5-O-(1-Carboxyvinyl)-3-phosphoshikimate => Chorismate. 5-O-(1-Carboxyvinyl)-3-phosphoshikimate <=> Chorismate + Orthophosphate (R01714, EC 4.2.3.5). Catalysed by chorismate synthase: UABAM_03005.

Further reactions
  Phenylpyruvate <=> L-Phenylalanine. L-Phenylalanine + 2-Oxoglutarate <=> Phenylpyruvate + L-Glutamate (R00694, EC 2.6.1.1, 2.6.1.9). Catalysed by aspartate aminotransferase: UABAM_01055, UABAM_02435; histidinol-phosphate aminotransferase: UABAM_04188.
  3-(4-Hydroxyphenyl)pyruvate <=> L-Tyrosine. L-Tyrosine + 2-Oxoglutarate <=> 3-(4-Hydroxyphenyl)pyruvate + L-Glutamate (R00734, EC 2.6.1.1, 2.6.1.9). Catalysed by aspartate aminotransferase: UABAM_01055, UABAM_02435; histidinol-phosphate aminotransferase: UABAM_04188.
